Organism: Azohydromonas caseinilytica. Proteins placed by automatic annotation (unreviewed entries).

Sub-pathway: malonyl-CoA from acetyl-CoA
Step 1 of 1: biotin carboxylase (EC 6.3.4.14). Genes: accC (HHL10_09280, A0A848FAD2)
  N(6)-biotinyl-L-lysyl-[protein] + hydrogencarbonate + ATP = N(6)-carboxybiotinyl-L-lysyl-[protein] + ADP + phosphate + H(+) [RHEA:13501]
Step 1 of 1: acetyl-CoA carboxytransferase (EC 2.1.3.15). Genes: accD (HHL10_11040, A0A848F817), accA (HHL10_20685, A0A848FDK8)
  N(6)-carboxybiotinyl-L-lysyl-[protein] + acetyl-CoA = N(6)-biotinyl-L-lysyl-[protein] + malonyl-CoA [RHEA:54728]

Not placed at a step:
Member: propionyl-CoA carboxylase (EC 6.4.1.3). Genes: accC (HHL10_29190, A0A848FLB3)
  propanoyl-CoA + hydrogencarbonate + ATP = (S)-methylmalonyl-CoA + ADP + phosphate + H(+) [RHEA:23720]

Pathway: malonyl-CoA biosynthesis (lipid metabolism) in Azohydromonas caseinilytica.
